L-proline biosynthesis in Pseudidiomarina planktonica

Class: Amino-acid biosynthesis. Proteins placed by automatic annotation (unreviewed entries).

Sub-pathway: L-glutamate 5-semialdehyde from L-glutamate
Step 1 of 2: glutamate 5-kinase (EC 2.7.2.11). Genes: proB (SAMN06297229_2433, A0A1Y6FY36)
  L-glutamate + ATP = L-glutamyl 5-phosphate + ADP [RHEA:14877]
Step 2 of 2: glutamate-5-semialdehyde dehydrogenase (EC 1.2.1.41). Genes: proA (SAMN06297229_2434, A0A1Y6G089)
  L-glutamate 5-semialdehyde + phosphate + NADP(+) = L-glutamyl 5-phosphate + NADPH + H(+) [RHEA:19541]

Sub-pathway: L-proline from L-glutamate 5-semialdehyde
Step 1 of 1: pyrroline-5-carboxylate reductase (EC 1.5.1.2). Genes: proC (SAMN06297229_2423, A0A1Y6FY02)
  L-proline + NAD(+) = (S)-1-pyrroline-5-carboxylate + NADH + 2 H(+) [RHEA:14105]
  L-proline + NADP(+) = (S)-1-pyrroline-5-carboxylate + NADPH + 2 H(+) [RHEA:14109]
